Organism: Georgenia thermotolerans. Proteins placed by automatic annotation (unreviewed entries).

Sub-pathway: dimethylallyl diphosphate from (2E)-4-hydroxy-3-methylbutenyl diphosphate
Step 1 of 1: 4-hydroxy-3-methylbut-2-enyl diphosphate reductase (EC 1.17.7.4). Genes: ispH (GB883_07335, A0A7J5UR22)
  dimethylallyl diphosphate + 2 oxidized [2Fe-2S]-[ferredoxin] + H2O = (2E)-4-hydroxy-3-methylbut-2-enyl diphosphate + 2 reduced [2Fe-2S]-[ferredoxin] + 2 H(+) [RHEA:24825]
  isopentenyl diphosphate + 2 oxidized [2Fe-2S]-[ferredoxin] + H2O = (2E)-4-hydroxy-3-methylbut-2-enyl diphosphate + 2 reduced [2Fe-2S]-[ferredoxin] + 2 H(+) [RHEA:24488]

Sub-pathway: dimethylallyl diphosphate from isopentenyl diphosphate
Step 1 of 1: isopentenyl-diphosphate Delta-isomerase (EC 5.3.3.2). Genes: idi (GB883_06330, A0A7J5URF6)
  isopentenyl diphosphate = dimethylallyl diphosphate [RHEA:23284]

Pathway: dimethylallyl diphosphate biosynthesis (isoprenoid biosynthesis) in Georgenia thermotolerans.
